Organism: Oryza sativa ssp. indica
Source: MapMan bin assignment (PLAZA 5.0)

Plastid (21):
OsR498G0100394100.01, OsR498G0100453200.01, OsR498G0101118000.01, OsR498G0202871200.01, OsR498G0203370000.01, OsR498G0205063900.01, OsR498G0306664100.01, OsR498G0409167600.01, OsR498G0409447000.01, OsR498G0409485000.01, OsR498G0510763700.01, OsR498G0510938000.01, OsR498G0611479700.01, OsR498G0612587500.01, OsR498G0713433200.01, OsR498G0713645400.01, OsR498G0715007500.01, OsR498G0917935800.01, OsR498G1019142000.01, OsR498G1221044200.01, OsR498G1221663000.01

Mitochondrion and peroxisome (11):
OsR498G0102590200.01, OsR498G0102706400.01, OsR498G0204007300.01, OsR498G0305773500.01, OsR498G0305971000.01, OsR498G0306979300.01, OsR498G0408395400.01, OsR498G0408532700.01, OsR498G0408965700.01, OsR498G0510740600.01, OsR498G0611552100.01

MapMan bin: Cell cycle organisation > organelle division
Identifier: 13.6
Parent bin: Cell cycle organisation
Child terms with annotated genes: Cell cycle organisation > organelle division > plastid division (21); Cell cycle organisation > organelle division > mitochondrion and peroxisome division (11)
